Propanoate degradation in Aerosticca soli

Class: Organic acid metabolism. Proteins placed by automatic annotation (unreviewed entries).

Member: aconitate hydratase (EC 4.2.1.3); 2-methylcitrate dehydratase (EC 4.2.1.79). Genes: ALSL_1653 (A0A2Z6E5A8)
  citrate = D-threo-isocitrate [RHEA:10336]
  (2S,3S)-2-methylcitrate = 2-methyl-cis-aconitate + H2O [RHEA:17725]
Member: methylisocitrate lyase (EC 4.1.3.30). Genes: prpB (ALSL_1657, A0A2Z6E5D4)
  (2S,3R)-3-hydroxybutane-1,2,3-tricarboxylate = pyruvate + succinate [RHEA:16809]
